Organism: Marinomonas communis. Proteins placed by automatic annotation (unreviewed entries).

Sub-pathway: (R)-lactate from methylglyoxal
Step 2 of 2: hydroxyacylglutathione hydrolase (EC 3.1.2.6). Genes: gloB (C8D85_0838, A0A4R6XEJ8)
  an S-(2-hydroxyacyl)glutathione + H2O = a 2-hydroxy carboxylate + glutathione + H(+) [RHEA:21864]

Not placed at a step:
Other members. Genes: C8D85_0300 (A0A4R6XGL3)

Pathway: methylglyoxal degradation (secondary metabolite metabolism) in Marinomonas communis.
